Coenzyme A biosynthesis in Simiaoa sunii

Class: Cofactor biosynthesis. Proteins placed by automatic annotation (unreviewed entries).

Sub-pathway: CoA from (R)-pantothenate
Step 1 of 5: pantothenate kinase (EC 2.7.1.33). Genes: coaX (H9Q77_02410, A0A7G9FWV1)
  (R)-pantothenate + ATP = (R)-4'-phosphopantothenate + ADP + H(+) [RHEA:16373]
Step 4 of 5: pantetheine-phosphate adenylyltransferase (EC 2.7.7.3). Genes: coaD (H9Q77_08130, A0A7G9FZN3)
  (R)-4'-phosphopantetheine + ATP + H(+) = 3'-dephospho-CoA + diphosphate [RHEA:19801]
Step 5 of 5: dephospho-CoA kinase (EC 2.7.1.24). Genes: coaE (H9Q77_07020, A0A7G9FZ33)
  3'-dephospho-CoA + ATP = ADP + CoA + H(+) [RHEA:18245]
